Organism: Spirodela polyrhiza
Source: MapMan bin assignment (PLAZA 5.0)

Genes assigned to this bin (1):
- Spipo0G0091800

MapMan bin: RNA processing > organelle machinery > pre-mRNA splicing > mitochondrial RNA splicing > group-II intron splicing > splicing factor (MISF74)
Identifier: 16.11.4.2.1.12
Parent bin: RNA processing > organelle machinery > pre-mRNA splicing > mitochondrial RNA splicing > group-II intron splicing
